Gluconeogenesis in Haloquadratum walsbyi C23 DSM 16854 C23

Genome GCF_000237865.1 (Euryarchaeota); 3 of 6 orthologous groups present.

- PpsA, Phosphoenolpyruvate synthase/pyruvate phosphate dikinase (COG0574; EC 2.7.9.1;EC 2.7.9.2): HQRW_RS03155 (WP_014555434.1, 785 aa)
- Fbp, Fructose-1,6-bisphosphatase (COG0158; EC 3.1.3.11): HQRW_RS04745 (WP_049892268.1, 305 aa)
- SuhB, Archaeal fructose-1,6-bisphosphatase (COG0483; EC 3.1.3.11): HQRW_RS02640 (WP_014555353.1, 564 aa), HQRW_RS09635 (WP_014556446.1, 269 aa)
Not found in this genome: PckA (COG1866), PckG (COG1274), FbpC (COG3855)
